Peptidyl-diphthamide biosynthesis in Diceros bicornis minor

Class: Protein modification. Proteins placed by automatic annotation (unreviewed entries).

Member: diphthine--ammonia ligase (EC 6.3.1.14). Genes: HPG69_002021 (A0A7J7FCW9)
  diphthine-[translation elongation factor 2] + NH4(+) + ATP = diphthamide-[translation elongation factor 2] + AMP + diphosphate + H(+) [RHEA:19753]
Member: 2-(3-amino-3-carboxypropyl)histidine synthase (EC 2.5.1.108). Genes: HPG69_015685 (A0A7J7E7I7)
  L-histidyl-[translation elongation factor 2] + S-adenosyl-L-methionine = 2-[(3S)-amino-3-carboxypropyl]-L-histidyl-[translation elongation factor 2] + S-methyl-5'-thioadenosine + H(+) [RHEA:36783]
Member: diphthine methyl ester synthase (EC 2.1.1.314). Genes: HPG69_001042 (A0A7J7E5S1)
  2-[(3S)-amino-3-carboxypropyl]-L-histidyl-[translation elongation factor 2] + 4 S-adenosyl-L-methionine = diphthine methyl ester-[translation elongation factor 2] + 4 S-adenosyl-L-homocysteine + 3 H(+) [RHEA:42652]
Other members. Genes: HPG69_012345 (A0A7J7F5D4)
